Tetrahydrofolate interconversion in Taenia asiatica

Class: One-carbon metabolism. Proteins placed by automatic annotation (unreviewed entries).

Member: glycine hydroxymethyltransferase (EC 2.1.2.1). Genes: TASK_LOCUS4564 (A0A158R7Y2)
  (6R)-5,10-methylene-5,6,7,8-tetrahydrofolate + glycine + H2O = (6S)-5,6,7,8-tetrahydrofolate + L-serine [RHEA:15481]
